# Protein homeostasis > ubiquitin-proteasome system > ubiquitin-fold protein conjugation > ubiquitin conjugation (ubiquitylation) > ubiquitin-ligase E3 activities > RING-domain E3 ligase activities > RING-C2-class E3 ligase

Organism: Cardamine hirsuta
Source: MapMan bin assignment (PLAZA 5.0)

Genes assigned to this bin (3):
- CARHR276720
- CARHR068190
- CARHR156800

Identifier: 19.2.2.1.4.3.1
Parent bin: Protein homeostasis > ubiquitin-proteasome system > ubiquitin-fold protein conjugation > ubiquitin conjugation (ubiquitylation) > ubiquitin-ligase E3 activities > RING-domain E3 ligase activities
